Fatty Acid Metabolism in Streptomyces mobaraensis NBRC 13819 DSM 40847
Subsystem of EMBL GEMs Streptomyces mobaraensis NBRC 13819 DSM 40847, a genome-scale metabolic model of Streptomyces mobaraensis NBRC 13819 DSM 40847. It holds 11 reactions and 7 genes.
The model file names no subsystems; reactions are grouped by the subsystem or pathway that their identifiers have in BiGG, VMH, KEGG or MetaCyc, so a group may be only a fragment of its pathway.

1. Stearoyl CoA desaturase  n C180CoA   n C181CoA, EC 1.14.19.1
   H+ + Nicotinamide adenine dinucleotide phosphate - reduced + O2 + Stearoyl-CoA (n-C18:0CoA) => 2 H2O + Nicotinamide adenine dinucleotide phosphate + Octadecenoyl-CoA (n-C18:1CoA)  (cytosol)
   Genes: WP_086025226.1

2. FAO10
   ATP + 9 Coenzyme A + 7 Flavin adenine dinucleotide oxidized + 8 H2O + 8 Nicotinamide adenine dinucleotide + Octadecenoate (n-C18:1) => 9 Acetyl-CoA + AMP + 7 Flavin adenine dinucleotide reduced + 8 H+ + 8 Nicotinamide adenine dinucleotide - reduced + Diphosphate  (cytosol)
   Genes: WP_004944315.1 and WP_004945879.1 and WP_004945882.1 and WP_004950827.1

3. FAO11
   ATP + 8 Coenzyme A + 6 Flavin adenine dinucleotide oxidized + 7 H2O + Hexadecenoate (n-C16:1) + 7 Nicotinamide adenine dinucleotide => 8 Acetyl-CoA + AMP + 6 Flavin adenine dinucleotide reduced + 7 H+ + 7 Nicotinamide adenine dinucleotide - reduced + Diphosphate  (cytosol)
   Genes: WP_004944315.1 and WP_004945879.1 and WP_004945882.1 and WP_004950827.1

4. Fatty acid synthase  n C140, EC 2.3.1.85
   Dodecanoate (n-C12:0) + 3 H+ + Malonyl-CoA + 2 Nicotinamide adenine dinucleotide phosphate - reduced => CO2 + Coenzyme A + H2O + 2 Nicotinamide adenine dinucleotide phosphate + Tetradecanoate (n-C14:0)  (cytosol)
   Genes: WP_004946770.1

5. Fatty acid oxidation (tetradecanoate)
   ATP + 7 Coenzyme A + 6 Flavin adenine dinucleotide oxidized + 6 H2O + 6 Nicotinamide adenine dinucleotide + Tetradecanoate (n-C14:0) => 7 Acetyl-CoA + AMP + 6 Flavin adenine dinucleotide reduced + 6 H+ + 6 Nicotinamide adenine dinucleotide - reduced + Diphosphate  (cytosol)
   Genes: WP_004944315.1 and WP_004945879.1 and WP_004945882.1 and WP_004950827.1

6. PLCD
   H2O + Phosphatidyl 1D myo inositol => 1,2-Diacyl-sn-glycerol (dihexadecanoyl, n-C16:0) + H+ + 1D-myo-Inositol 1-phosphate  (cytosol)
   Genes: WP_004947731.1

7. PLIPA1E160, EC 3.1.1.32
   H2O + Phosphatidylethanolamine (dihexadecanoyl, n-C16:0) => 2-Acyl-sn-glycero-3-phosphoethanolamine (n-C16:0) + H+ + Hexadecanoate (n-C16:0)  (cytosol)

8. Fatty acid oxidation (n-C16:0)
   ATP + 8 Coenzyme A + 7 Flavin adenine dinucleotide oxidized + 7 H2O + Hexadecanoate (n-C16:0) + 7 Nicotinamide adenine dinucleotide => 8 Acetyl-CoA + AMP + 7 Flavin adenine dinucleotide reduced + 7 H+ + 7 Nicotinamide adenine dinucleotide - reduced + Diphosphate  (cytosol)
   Genes: WP_004944315.1 and WP_004945879.1 and WP_004945882.1 and WP_004950827.1

9. PLIPA1E180, EC 3.1.1.32
   H2O + Phosphatidylethanolamine (dioctadecanoyl, n-C18:0) => 2-Acyl-sn-glycero-3-phosphoethanolamine (n-C18:0) + H+ + Octadecanoate (n-C18:0)  (cytosol)

10. Fatty acid oxidation (octadecanoate)
   ATP + 9 Coenzyme A + 8 Flavin adenine dinucleotide oxidized + 8 H2O + 8 Nicotinamide adenine dinucleotide + Octadecanoate (n-C18:0) => 9 Acetyl-CoA + AMP + 8 Flavin adenine dinucleotide reduced + 8 H+ + 8 Nicotinamide adenine dinucleotide - reduced + Diphosphate  (cytosol)
   Genes: WP_004944315.1 and WP_004945879.1 and WP_004945882.1 and WP_004950827.1

11. FAS200
   3 H+ + Malonyl-CoA + 2 Nicotinamide adenine dinucleotide phosphate - reduced + Octadecanoate (n-C18:0) => CO2 + Coenzyme A + H2O + 2 Nicotinamide adenine dinucleotide phosphate + Arachidic acid  (cytosol)